Pathway: Renin secretion - Balaenoptera acutorostrata scammoni (minke whale)
KEGG pathway bacu04924
Organism: Balaenoptera acutorostrata scammoni (minke whale) (Eukaryotes > Animals > Mammals > Artiodactyla)
Projected from a reference pathway through KEGG orthologs, so not all of it need apply to this organism.
Class: Organismal Systems > Endocrine system

Interactions and regulation (reference wiring, genes placed by orthology)
  L-Adrenaline activates ADRB1/ADRB2/ADRB3.
  ADRB1/ADRB2/ADRB3 activates GNAS/103004158 [GNAS].
  GNAS/103004158 [GNAS] activates ADCY5/ADCY6.
  ADCY5/ADCY6 activates 3',5'-Cyclic AMP.
  3',5'-Cyclic AMP activates PRKACA/PRKACB.
  PRKACA/PRKACB activates CREB1 and KCNMA1.
  CREB1 induces expression of REN.
  L-Noradrenaline activates ADRB1/ADRB2/ADRB3.
  Prostaglandin E2 activates PTGER2/PTGER4.
  PTGER2/PTGER4 activates GNAS/103004158 [GNAS].
  Adenosine activates ADORA1.
  ADORA1 activates GNAI3/GNAI2/GNAI1.
  GNAI3/GNAI2/GNAI1 inhibits ADCY5/ADCY6.
  ADCYAP1 activates ADCYAP1R1.
  ADCYAP1R1 activates GNAS/103004158 [GNAS].
  AQP1 indirectly activates PTGER2/PTGER4.
  Calcium cation inhibits ADCY5/ADCY6.
  EDN1/EDN2/EDN3 activates EDNRA.
  EDNRA activates GNAQ.
  EDNRA inhibits KCNJ2.
  GNAQ activates PLCB4 group (PLCB4, PLCB3, PLCB2, PLCB1).
  PLCB4 group activates D-myo-Inositol 1,4,5-trisphosphate.
  D-myo-Inositol 1,4,5-trisphosphate activates ITPR1/ITPR2/ITPR3.
  AGTR1 activates Angiotensin II.
  AGTR1 activates GNAQ.
  Calcium cation activates PDE1B group (PDE1B, PDE1A, PDE1C, 103006648 [PDE1], 103008978 [PDE1], 103009980 [PDE1]) and CALML4 group (CALML4, CALM2, CALM1, CALM3).
  CALML4 group activates PPP3CA group (PPP3CA, PPP3CC, PPP3CB, PPP3R2, PPP3R1).
  Nitric oxide activates GUCY1A2 group (GUCY1A2, GUCY1A1, GUCY1B1, 103020943 [GUCY1B]).
  GUCY1A2 group activates 3',5'-Cyclic GMP.
  3',5'-Cyclic GMP inhibits PDE3A/PDE3B.
  NPPA activates NPR1.
  NPR1 activates 3',5'-Cyclic GMP.

Genes
  ACE (103000257): angiotensin-converting enzyme-like [K01283; EC 3.4.15.1]
  103017916: angiotensin-converting enzyme-like [K01283; EC 3.4.15.1]
  CTSB (102999231): cathepsin B [K01363; EC 3.4.22.1]
  REN (103009645): renin [K01380; EC 3.4.23.15]
  CALML4 (102997439): calmodulin like 4 [K02183]
  CALM2 (103000595): calmodulin 2 [K02183]
  CALM1 (103001836): calmodulin 1 [K02183]
  CALM3 (103021089): calmodulin 3 [K02183]
  ADRB1 (103003267): adrenoceptor beta 1 [K04141]
  ADRB2 (103006153): adrenoceptor beta 2 [K04142]
  ADRB3 (103018060): adrenoceptor beta 3 [K04143]
  AGTR1 (103001868): angiotensin II receptor type 1 [K04166]
  EDNRA (103007612): endothelin receptor type A [K04197]
  PTGER2 (103006174): prostaglandin E receptor 2 [K04259]
  PTGER4 (103020571): prostaglandin E receptor 4 [K04261]
  ADORA1 (103010703): adenosine A1 receptor [K04265]
  PRKACA (103000011): protein kinase cAMP-activated catalytic subunit alpha [K04345; EC 2.7.11.11]
  PRKACB (103008319): protein kinase cAMP-activated catalytic subunit beta [K04345; EC 2.7.11.11]
  PPP3CA (102997475): protein phosphatase 3 catalytic subunit alpha [K04348; EC 3.1.3.16]
  PPP3CC (103008480): protein phosphatase 3 catalytic subunit gamma [K04348; EC 3.1.3.16]
  PPP3CB (103009446): protein phosphatase 3 catalytic subunit beta [K04348; EC 3.1.3.16]
  ADCYAP1R1 (103017424): ADCYAP receptor type I [K04587]
  GNAI3 (103008589): G protein subunit alpha i3 [K04630]
  GNAI2 (103010531): G protein subunit alpha i2 [K04630]
  GNAI1 (103017385): G protein subunit alpha i1 [K04630]
  103004158: neuroendocrine secretory protein 55-like [K04632]
  GNAS (103004432): GNAS complex locus [K04632]
  GNAQ (103018216): G protein subunit alpha q [K04634]
  CACNA1C (103019389): calcium voltage-gated channel subunit alpha1 C [K04850]
  CACNA1D (103001906): calcium voltage-gated channel subunit alpha1 D [K04851]
  CACNA1F (102998540): calcium voltage-gated channel subunit alpha1 F [K04853]
  CACNA1S (103014409): calcium voltage-gated channel subunit alpha1 S [K04857]
  KCNMA1 (103020151): potassium large conductance calcium-activated channel subfamily M alpha member 1 [K04936]
  ITPR1 (103010644): inositol 1,4,5-trisphosphate receptor type 1 [K04958]
  ITPR2 (103018280): inositol 1,4,5-trisphosphate receptor type 2 [K04959]
  ITPR3 (102999302): inositol 1,4,5-trisphosphate receptor type 3 [K04960]
  KCNJ2 (103014583): potassium voltage-gated channel subfamily J member 2 [K04996]
  CLCA1 (103020578): calcium-activated chloride channel regulator 1 [K05027]
  CLCA2 (102999513): calcium-activated chloride channel regulator 2 [K05028]
  103020008: calcium-activated chloride channel regulator 3/4 [K05030]
  CLCA4 (103020289): calcium-activated chloride channel regulator 3/4 [K05030]
  EDN3 (103003135): endothelin 3 [K05227]
  ADCYAP1 (103008114): adenylate cyclase activating polypeptide 1 [K05262]
  PLCB4 (102997432): phospholipase C beta 4 [K05858; EC 3.1.4.11]
  PLCB3 (103006361): phospholipase C beta 3 [K05858; EC 3.1.4.11]
  PLCB2 (103007077): phospholipase C beta 2 [K05858; EC 3.1.4.11]
  PLCB1 (103020805): phospholipase C beta 1 [K05858; EC 3.1.4.11]
  CREB1 (103017577): cAMP responsive element binding protein 1 [K05870]
  PPP3R2 (103009602): protein phosphatase 3 regulatory subunit B, beta [K06268]
  PPP3R1 (114238791): serine/threonine-protein phosphatase 2B regulatory subunit [K06268]
  ADCY5 (103006764): adenylate cyclase 5 [K08045; EC 4.6.1.1]
  ADCY6 (103014094): adenylate cyclase 6 [K08046; EC 4.6.1.1]
  AGT (103008704): angiotensinogen [K09821]
  AQP1 (103018563): aquaporin 1 (Colton blood group) [K09864]
  GUCY1A2 (103007177): guanylate cyclase 1, soluble, alpha 2 [K12318; EC 4.6.1.2]
  GUCY1A1 (103020991): guanylate cyclase soluble subunit alpha-1-like [K12318; EC 4.6.1.2]
  GUCY1B1 (103020709): guanylate cyclase 1 soluble subunit beta [K12319; EC 4.6.1.2]
  103020943: guanylate cyclase soluble subunit beta-2-like [K12319; EC 4.6.1.2]
  NPR1 (103006879): natriuretic peptide receptor 1 [K12323; EC 4.6.1.2]
  NPPA (102997559): natriuretic peptide A [K12334]
  PDE3B (103008332): phosphodiesterase 3B [K13296; EC 3.1.4.17]
  PDE1B (103005086): phosphodiesterase 1B [K13755; EC 3.1.4.17]
  103006648: calcium/calmodulin-dependent 3',5'-cyclic nucleotide phosphodiesterase 1B-like [K13755; EC 3.1.4.17]
  PDE1A (103007918): phosphodiesterase 1A [K13755; EC 3.1.4.17]
  103008978: calcium/calmodulin-dependent 3',5'-cyclic nucleotide phosphodiesterase 1B-like [K13755; EC 3.1.4.17]
  103009980: calcium/calmodulin-dependent 3',5'-cyclic nucleotide phosphodiesterase 1B-like [K13755; EC 3.1.4.17]
  PDE1C (103015373): phosphodiesterase 1C [K13755; EC 3.1.4.17]
  ORAI1 (103004835): ORAI calcium release-activated calcium modulator 1 [K16056]
  EDN1 (103016665): endothelin 1 [K16366]
  EDN2 (103020904): endothelin 2 [K16367]
  PDE3A (103004781): phosphodiesterase 3A [K19021; EC 3.1.4.17]
  PRKG2 (103013933): protein kinase, cGMP-dependent, type II [K19477; EC 2.7.11.12]
